Butanoate metabolism - Lentisphaera profundi
KEGG pathway lpro00650
Organism: Lentisphaera profundi (Prokaryotes > Bacteria > Lentisphaerota > Lentisphaera)
Projected from a reference pathway through KEGG orthologs, so not all of it need apply to this organism.
Only part of this genome's gene assignments is listed here.
Class: Metabolism > Carbohydrate metabolism

## Reactions
* Succinate <=> Fumarate. Quinone + Succinate <=> Hydroquinone + Fumarate (R02164, EC 1.3.5.1). Catalysed by succinate dehydrogenase flavoprotein subunit: PQO03_21485; succinate dehydrogenase iron-sulfur subunit: PQO03_21490.
* Pyruvate => (S)-2-Acetolactate. (S)-2-Acetolactate + CO2 <=> 2 Pyruvate (R00226, EC 2.2.1.6). Catalysed by acetolactate synthase I/II/III large subunit: ilvB (PQO03_19080); acetolactate synthase I/III small subunit: ilvN (PQO03_19075).
* Pyruvate => Acetyl-CoA. 2 Reduced ferredoxin + Acetyl-CoA + CO2 + 2 H+ <=> 2 Oxidized ferredoxin + Pyruvate + CoA (R01196, EC 1.2.7.11). Catalysed by 2-oxoglutarate/2-oxoacid ferredoxin oxidoreductase subunit alpha: PQO03_16780; 2-oxoglutarate/2-oxoacid ferredoxin oxidoreductase subunit beta: PQO03_16785.
* (S)-3-Hydroxybutanoyl-CoA <=> Acetoacetyl-CoA. (S)-3-Hydroxybutanoyl-CoA + NAD+ <=> Acetoacetyl-CoA + NADH + H+ (R01975, EC 1.1.1.35). Catalysed by 3-hydroxyacyl-CoA dehydrogenase: PQO03_16960.
